Pathway: Terpenoid backbone biosynthesis - Pseudomonas luteola
KEGG pathway plul00900
Organism: Pseudomonas luteola (Prokaryotes > Bacteria > other Gammaproteobacteria > Pseudomonas)
Genes are placed on KEGG's reference pathway by orthology. The organism may not use every step.
Class: Metabolism > Metabolism of terpenoids and polyketides

C5 isoprenoid biosynthesis, non-mevalonate pathway (module M00096, complete in this genome)
Step 1: D-Glyceraldehyde 3-phosphate + Pyruvate <=> 1-Deoxy-D-xylulose 5-phosphate. Pyruvate + D-Glyceraldehyde 3-phosphate <=> 1-Deoxy-D-xylulose 5-phosphate + CO2 (R05636, EC 2.2.1.7). Catalysed by 1-deoxy-D-xylulose-5-phosphate synthase: FOB45_22565.
Step 2: 1-Deoxy-D-xylulose 5-phosphate => 2-C-Methyl-D-erythritol 4-phosphate. 2-C-Methyl-D-erythritol 4-phosphate + NADP+ <=> 1-Deoxy-D-xylulose 5-phosphate + NADPH + H+ (R05688, EC 1.1.1.267). Catalysed by 1-deoxy-D-xylulose-5-phosphate reductoisomerase: FOB45_20075.
Step 3: 2-C-Methyl-D-erythritol 4-phosphate => 4-(Cytidine 5'-diphospho)-2-C-methyl-D-erythritol. 2-C-Methyl-D-erythritol 4-phosphate + CTP <=> 4-(Cytidine 5'-diphospho)-2-C-methyl-D-erythritol + Diphosphate (R05633, EC 2.7.7.60). Catalysed by 2-C-methyl-D-erythritol 4-phosphate cytidylyltransferase: ispD (FOB45_19995).
Step 4: 4-(Cytidine 5'-diphospho)-2-C-methyl-D-erythritol => 2-Phospho-4-(cytidine 5'-diphospho)-2-C-methyl-D-erythritol. 4-(Cytidine 5'-diphospho)-2-C-methyl-D-erythritol + ATP <=> 2-Phospho-4-(cytidine 5'-diphospho)-2-C-methyl-D-erythritol + ADP (R05634, EC 2.7.1.148). Catalysed by 4-diphosphocytidyl-2-C-methyl-D-erythritol kinase: ispE (FOB45_08880).
Step 5: 2-Phospho-4-(cytidine 5'-diphospho)-2-C-methyl-D-erythritol => 2-C-Methyl-D-erythritol 2,4-cyclodiphosphate. 2-Phospho-4-(cytidine 5'-diphospho)-2-C-methyl-D-erythritol <=> 2-C-Methyl-D-erythritol 2,4-cyclodiphosphate + CMP (R05637, EC 4.6.1.12). Catalysed by 2-C-methyl-D-erythritol 2,4-cyclodiphosphate synthase: ispF (FOB45_19970).
Step 6: 2-C-Methyl-D-erythritol 2,4-cyclodiphosphate => 1-Hydroxy-2-methyl-2-butenyl 4-diphosphate. 2-C-Methyl-D-erythritol 2,4-cyclodiphosphate + 2 Reduced ferredoxin <=> 1-Hydroxy-2-methyl-2-butenyl 4-diphosphate + H2O + 2 Oxidized ferredoxin (R08689, EC 1.17.7.1). Catalysed by (E)-4-hydroxy-3-methylbut-2-enyl-diphosphate synthase: ispG (FOB45_20340). Alternatively: 1-Hydroxy-2-methyl-2-butenyl 4-diphosphate + H2O + Oxidized flavodoxin <=> 2-C-Methyl-D-erythritol 2,4-cyclodiphosphate + Reduced flavodoxin (R10859, EC 1.17.7.3). Catalysed by (E)-4-hydroxy-3-methylbut-2-enyl-diphosphate synthase: ispG.
Step 7: 1-Hydroxy-2-methyl-2-butenyl 4-diphosphate => Isopentenyl diphosphate. 1-Hydroxy-2-methyl-2-butenyl 4-diphosphate + 2 Reduced ferredoxin + 2 H+ <=> Isopentenyl diphosphate + 2 Oxidized ferredoxin + H2O (R05884, EC 1.17.7.4). Catalysed by 4-hydroxy-3-methylbut-2-en-1-yl diphosphate reductase: ispH (FOB45_21075).
Step 8: Isopentenyl diphosphate <=> Dimethylallyl diphosphate (R01123, EC 5.3.3.2). Catalysed by isopentenyl-diphosphate Delta-isomerase: FOB45_11905.

C10-C20 isoprenoid biosynthesis, bacteria (module M00364, complete in this genome)
Step 1: Dimethylallyl diphosphate + Isopentenyl diphosphate => Geranyl diphosphate. Dimethylallyl diphosphate + Isopentenyl diphosphate <=> Diphosphate + Geranyl diphosphate (R01658, EC 2.5.1.1). Catalysed by geranylgeranyl diphosphate synthase, type II: ispA (FOB45_22560), FOB45_11910.
Step 2: Geranyl diphosphate + Isopentenyl diphosphate => trans,trans-Farnesyl diphosphate. Geranyl diphosphate + Isopentenyl diphosphate <=> Diphosphate + trans,trans-Farnesyl diphosphate (R02003, EC 2.5.1.10). Catalysed by geranylgeranyl diphosphate synthase, type II: ispA, FOB45_11910.
Step 3: trans,trans-Farnesyl diphosphate + Isopentenyl diphosphate => Geranylgeranyl diphosphate. trans,trans-Farnesyl diphosphate + Isopentenyl diphosphate <=> Diphosphate + Geranylgeranyl diphosphate (R02061, EC 2.5.1.29). Catalysed by geranylgeranyl diphosphate synthase, type II: ispA, FOB45_11910.

Further reactions
Acetyl-CoA <=> Acetoacetyl-CoA. 2 Acetyl-CoA <=> CoA + Acetoacetyl-CoA (R00238, EC 2.3.1.9). Catalysed by acetyl-CoA C-acetyltransferase: FOB45_20275, FOB45_02125, FOB45_07585, FOB45_15795.
trans-Anhydromevalonate 5-phosphate => Isopentenyl phosphate. trans-Anhydromevalonate 5-phosphate <=> Isopentenyl phosphate + CO2 (R12895, EC 4.1.1.126). Catalysed by flavin prenyltransferase: FOB45_22510.
1-Hydroxy-2-methyl-2-butenyl 4-diphosphate => Dimethylallyl diphosphate. Dimethylallyl diphosphate + 2 Oxidized ferredoxin + H2O <=> 1-Hydroxy-2-methyl-2-butenyl 4-diphosphate + 2 Reduced ferredoxin + 2 H+ (R08210, EC 1.17.7.4). Catalysed by 4-hydroxy-3-methylbut-2-en-1-yl diphosphate reductase: ispH.
trans,trans-Farnesyl diphosphate => di-trans,poly-cis-Undecaprenyl diphosphate. trans,trans-Farnesyl diphosphate + 8 Isopentenyl diphosphate <=> di-trans,poly-cis-Undecaprenyl diphosphate + 8 Diphosphate (R06447, EC 2.5.1.31). Catalysed by undecaprenyl diphosphate synthase: uppS (FOB45_20085).
trans,trans-Farnesyl diphosphate => all-trans-Octaprenyl diphosphate. trans,trans-Farnesyl diphosphate + 5 Isopentenyl diphosphate <=> all-trans-Octaprenyl diphosphate + 5 Diphosphate (R09248, EC 2.5.1.90). Catalysed by octaprenyl-diphosphate synthase: FOB45_21130.

Modules complete in this genome
C10-C20 isoprenoid biosynthesis, bacteria (M00364)
C5 isoprenoid biosynthesis, non-mevalonate pathway (M00096)
